Malonyl-CoA biosynthesis in Kineobactrum salinum

Class: Lipid metabolism. Proteins placed by automatic annotation (unreviewed entries).

Sub-pathway: malonyl-CoA from acetyl-CoA
Step 1 of 1: biotin carboxylase (EC 6.3.4.14). Genes: accC (G3T16_11780, A0A6C0U4T4)
  N(6)-biotinyl-L-lysyl-[protein] + hydrogencarbonate + ATP = N(6)-carboxybiotinyl-L-lysyl-[protein] + ADP + phosphate + H(+) [RHEA:13501]
Step 1 of 1: acetyl-CoA carboxytransferase (EC 2.1.3.15). Genes: accD (G3T16_19625, A0A6C0U540)
  N(6)-carboxybiotinyl-L-lysyl-[protein] + acetyl-CoA = N(6)-biotinyl-L-lysyl-[protein] + malonyl-CoA [RHEA:54728]
